Pathway: Arginine biosynthesis - Trichormus variabilis
KEGG pathway ava00220
Organism: Trichormus variabilis (Prokaryotes > Bacteria > Cyanobacteriota > Trichormus)
Genes are placed on KEGG's reference pathway by orthology. The organism may not use every step.
Class: Metabolism > Amino acid metabolism

Ornithine-ammonia cycle (module M00978, complete in this genome):
(1) Ammonia => L-Glutamine. ATP + L-Glutamate + Ammonia <=> ADP + Orthophosphate + L-Glutamine (R00253, EC 6.3.1.2). Catalysed by glutamine synthetase: Ava_0147.
(2) L-Glutamine => Carbamoyl phosphate. 2 ATP + L-Glutamine + HCO3- + H2O <=> 2 ADP + Orthophosphate + L-Glutamate + Carbamoyl phosphate (R00575, EC 6.3.5.5). Catalysed by carbamoyl-phosphate synthase large subunit: Ava_1893; carbamoyl-phosphate synthase small subunit: Ava_4410.
(3) Carbamoyl phosphate => L-Citrulline. Carbamoyl phosphate + L-Ornithine <=> Orthophosphate + L-Citrulline (R01398, EC 2.1.3.3). Catalysed by ornithine carbamoyltransferase: Ava_2197.
(4) L-Citrulline => N-(L-Arginino)succinate. ATP + L-Citrulline + L-Aspartate <=> AMP + Diphosphate + N-(L-Arginino)succinate (R01954, EC 6.3.4.5). Catalysed by argininosuccinate synthase: Ava_2068.
(5) N-(L-Arginino)succinate => L-Arginine. N-(L-Arginino)succinate <=> Fumarate + L-Arginine (R01086, EC 4.3.2.1). Catalysed by argininosuccinate lyase: Ava_1807.
(6) L-Arginine => CO2 + Ammonia. L-Arginine + 2 H2O <=> L-Ornithine + CO2 + 2 Ammonia (R13308, EC 3.5.3.27). Catalysed by arginine dihydrolase / ornithine cyclodeaminase: Ava_2273.

Ornithine biosynthesis, glutamate => ornithine (module M00028, complete in this genome):
(1) L-Glutamate => N-Acetyl-L-glutamate. Acetyl-CoA + L-Glutamate <=> CoA + N-Acetyl-L-glutamate (R00259, EC 2.3.1.1). Catalysed by glutamate N-acetyltransferase / amino-acid N-acetyltransferase: Ava_0671, Ava_3118.
(2) N-Acetyl-L-glutamate => N-Acetyl-L-glutamate 5-phosphate. ATP + N-Acetyl-L-glutamate <=> ADP + N-Acetyl-L-glutamate 5-phosphate (R02649, EC 2.7.2.8). Catalysed by acetylglutamate kinase: Ava_0554.
(3) N-Acetyl-L-glutamate 5-phosphate => N-Acetyl-L-glutamate 5-semialdehyde. N-Acetyl-L-glutamate 5-semialdehyde + Orthophosphate + NADP+ <=> N-Acetyl-L-glutamate 5-phosphate + NADPH + H+ (R03443, EC 1.2.1.38). Catalysed by N-acetyl-gamma-glutamyl-phosphate reductase: Ava_3516, Ava_0430.
(4) N-Acetyl-L-glutamate 5-semialdehyde => N-Acetylornithine. N-Acetylornithine + 2-Oxoglutarate <=> N-Acetyl-L-glutamate 5-semialdehyde + L-Glutamate (R02283, EC 2.6.1.11). Catalysed by acetylornithine/N-succinyldiaminopimelate aminotransferase: Ava_3730.
(5) N-Acetylornithine <=> L-Ornithine. N-Acetylornithine + L-Glutamate <=> L-Ornithine + N-Acetyl-L-glutamate (R02282, EC 2.3.1.35). Catalysed by glutamate N-acetyltransferase / amino-acid N-acetyltransferase: Ava_0671, Ava_3118.

Further reactions:
* L-Glutamate <=> Ammonia. L-Glutamate + NAD+ + H2O <=> 2-Oxoglutarate + Ammonia + NADH + H+ (R00243, EC 1.4.1.3). Catalysed by glutamate dehydrogenase (NAD(P)+): Ava_1204, Ava_4115.
* L-Glutamate <=> Ammonia. L-Glutamate + NADP+ + H2O <=> 2-Oxoglutarate + Ammonia + NADPH + H+ (R00248, EC 1.4.1.3). Catalysed by glutamate dehydrogenase (NAD(P)+): Ava_1204, Ava_4115.
* L-Glutamine => Ammonia. L-Glutamine + H2O <=> L-Glutamate + Ammonia (R00256, EC 3.5.1.2, 6.3.5.5). Catalysed by glutaminase: Ava_2446, Ava_0966; carbamoyl-phosphate synthase large subunit: Ava_1893; carbamoyl-phosphate synthase small subunit: Ava_4410; phosphoribosylformylglycinamidine synthase subunit PurQ / glutaminase: Ava_0407.
* Urea => Ammonia + HCO3-. Urea + 2 H2O <=> HCO3- + 2 Ammonia (R13420, EC 3.5.1.5). Catalysed by urease subunit alpha: Ava_3618; urease subunit beta: Ava_3620; urease subunit gamma: Ava_3621.
* 2-Oxoglutarate => L-Glutamate. L-Aspartate + 2-Oxoglutarate <=> Oxaloacetate + L-Glutamate (R00355, EC 2.6.1.1). Catalysed by aspartate aminotransferase: Ava_2127.

Modules complete in this genome:
* Ornithine biosynthesis, glutamate => ornithine (M00028)
* Arginine biosynthesis, ornithine => arginine (M00844)
* Ornithine-ammonia cycle (M00978)
